Pyridoxal 5'-phosphate biosynthesis in Streptomyces phaeolivaceus

Class: Cofactor biosynthesis. Proteins placed by automatic annotation (unreviewed entries).

Member: pyridoxal 5'-phosphate synthase (glutamine hydrolyzing) (EC 4.3.3.6). Genes: pdxS (F9278_07080, A0A5P8JZP1)
  aldehydo-D-ribose 5-phosphate + D-glyceraldehyde 3-phosphate + L-glutamine = pyridoxal 5'-phosphate + L-glutamate + phosphate + 3 H2O + H(+) [RHEA:31507]
Member: pyridoxal 5'-phosphate synthase (glutamine hydrolyzing) (EC 4.3.3.6); glutaminase (EC 3.5.1.2). Genes: pdxT (F9278_07075, A0A5P8JYQ2)
  aldehydo-D-ribose 5-phosphate + D-glyceraldehyde 3-phosphate + L-glutamine = pyridoxal 5'-phosphate + L-glutamate + phosphate + 3 H2O + H(+) [RHEA:31507]
  L-glutamine + H2O = L-glutamate + NH4(+) [RHEA:15889]
